# Lipoic acid metabolism - Lactiplantibacillus koreensis CBA3605
KEGG pathway lks00785
Organism: Lactiplantibacillus koreensis CBA3605
Projected from a reference pathway through KEGG orthologs, so not all of it need apply to this organism.
Only part of this genome's gene assignments is listed here.
Class: Metabolism > Metabolism of cofactors and vitamins

Reactions:
- Enzyme N6-(dihydrolipoyl)lysine <=> Enzyme N6-(lipoyl)lysine. Enzyme N6-(dihydrolipoyl)lysine + NAD+ <=> Enzyme N6-(lipoyl)lysine + NADH + H+ (R07618, EC 1.8.1.4). Catalysed by dihydrolipoyl dehydrogenase: lpdA (C5Z25_01985).
- Dihydrolipoylprotein <=> Lipoylprotein. Dihydrolipoylprotein + NAD+ <=> Lipoylprotein + NADH + H+ (R03815, EC 1.8.1.4). Catalysed by dihydrolipoyl dehydrogenase: lpdA.
